Cell wall polysaccharide biosynthesis in Actinokineospora iranica

Class: Cell wall biogenesis. Proteins placed by automatic annotation (unreviewed entries).

Other members. Genes: SAMN05216174_104134 (A0A1G6P5Q3)
